One subsystem of EMBL GEMs Chitinophaga filiformis DSM 527, a genome-scale metabolic model of Chitinophaga filiformis DSM 527: 7 reactions and 5 genes.
The model file names no subsystems; reactions are grouped by the subsystem or pathway that their identifiers have in BiGG, VMH, KEGG or MetaCyc, so a group may be only a fragment of its pathway.

reaction | equation | compartment | EC | gene rule | PMID
Acetate kinase | Acetate + ATP <=> Acetyl phosphate + ADP | cytosol | 2.7.2.15 | WP_089837413.1 | -
Acetyl-CoA synthetase | Acetate + ATP + CoA => Acetyl-CoA + AMP + Diphosphate | cytosol | 6.2.1.1 | WP_089829822.1 | -
Aldose reductase (acetol) | Acetol + H+ + NADPH => (S)-Propane-1,2-diol + NADP+ | cytosol | - | - | -
(S)-Malate:(acceptor) oxidoreductase | FAD + L-Malate => FADH2 + Oxaloacetate | cytosol | 1.1.5.4 | WP_089833015.1 | -
Pyruvate synthase | CoA + 2 Flavodoxin semi oxidized + Pyruvate => Acetyl-CoA + CO2 + 2 Flavodoxin reduced + H+ | cytosol | - | - | -
Pyruvate decarboxylase | H+ + Pyruvate => Acetaldehyde + CO2 | cytosol | 4.1.1.1 | WP_089835120.1 | -
Alcohol dehydrogenase  reverse rxn  acetaldehyde   ethanol | Acetaldehyde + H+ + NADH => Ethanol + NAD+ | cytosol | 1.1.1.71 | WP_089832555.1 | -

Genes: WP_089837413.1, WP_089829822.1, WP_089832555.1, WP_089833015.1, WP_089835120.1

Subsystem: Pyruvate metabolism